Organism: Vombatus ursinus. Proteins placed by automatic annotation (unreviewed entries).

Sub-pathway: GMP from XMP (L-Gln route)
Step 1 of 1: GMP synthase (glutamine-hydrolyzing) (EC 6.3.5.2). Genes: GMPS (A0A4X2LDT8)
  XMP + L-glutamine + ATP + H2O = GMP + L-glutamate + AMP + diphosphate + 2 H(+) [RHEA:11680]

Pathway: GMP biosynthesis (purine metabolism) in Vombatus ursinus.
